# Solute transport > carrier-mediated transport > APC superfamily > SulP family

Organism: Gossypium hirsutum
Source: MapMan bin assignment (PLAZA 5.0)

Solute transport > carrier-mediated transport > APC superfamily > SulP family > sulfate transporter (SULTR) (34):
Gohir.D12G154400, Gohir.D02G195600, Gohir.D04G061400, Gohir.A13G066001, Gohir.A05G351300, Gohir.A05G229600, Gohir.A03G172400, Gohir.A05G128366, Gohir.A02G121700, Gohir.D05G231900, Gohir.D06G039800, Gohir.D10G102700, Gohir.D06G039700, Gohir.D01G144800, Gohir.D13G055300, Gohir.A07G007400, Gohir.A12G150650, Gohir.D05G023700, Gohir.A10G211400, Gohir.D10G219600, Gohir.A10G085800, Gohir.A06G038200, Gohir.A05G022200, Gohir.D05G231800, Gohir.D11G130400,
Gohir.D10G150600, Gohir.D03G064200, Gohir.A01G151436, Gohir.A12G003300, Gohir.D12G003000, Gohir.A10G115900, Gohir.A11G125200, Gohir.D05G128800, Gohir.A05G229700

Solute transport > carrier-mediated transport > APC superfamily > SulP family > molybdate transporter (MOT) (9):
- Gohir.A06G048400
- Gohir.A06G048500
- Gohir.A07G025900
- Gohir.A07G025950
- Gohir.A10G078000
- Gohir.D06G048400
- Gohir.D07G029700
- Gohir.D07G029800
- Gohir.D10G073600

Identifier: 24.2.3.1
Parent bin: Solute transport > carrier-mediated transport > APC superfamily
Child terms with annotated genes: Solute transport > carrier-mediated transport > APC superfamily > SulP family > sulfate transporter (SULTR) (34); Solute transport > carrier-mediated transport > APC superfamily > SulP family > molybdate transporter (MOT) (9)
